Sulfur relay system - Pontibacillus sp. HMF3514
KEGG pathway pof04122
Organism: Pontibacillus sp. HMF3514 (Prokaryotes > Bacteria > Bacilli > Pontibacillus)
The steps and any description are KEGG's general ones. This genome's genes are matched to them by orthology.
Class: Genetic Information Processing > Folding, sorting and degradation

[Interactions and regulation (reference wiring, genes placed by orthology)]
- Key: -> activation, -| inhibition, => induced expression, =| repressed expression, --- binding, -+- dissociation, ..> indirect effect, -/- lost interaction, ... state change.
- GS400_14140 [iscS]/GS400_15115 [iscS]/GS400_19030 [iscS] -> GS400_06070 [TST]/GS400_10660 [TST]
- GS400_14140 [iscS]/GS400_15115 [iscS]/GS400_19030 [iscS] -> GS400_06285 [tusA]/GS400_07840 [tusA]/GS400_10315 [tusA]
- moaD --- GS400_13445 [moeB]
- moaD -> GS400_05055 [MOCS2B]
- GS400_14140 [iscS]/GS400_15115 [iscS]/GS400_19030 [iscS] -> GS400_13445 [moeB]
- GS400_14140 [iscS]/GS400_15115 [iscS]/GS400_19030 [iscS] -> thiI

[Genes]
- GS400_14140: aminotransferase class V-fold PLP-dependent enzyme [K04487; EC 2.8.1.7]
- GS400_15115: aminotransferase class V-fold PLP-dependent enzyme [K04487; EC 2.8.1.7]
- GS400_19030: aminotransferase class V-fold PLP-dependent enzyme [K04487; EC 2.8.1.7]
- GS400_06070: sulfurtransferase [K01011; EC 2.8.1.1, 2.8.1.2]
- GS400_10660: sulfurtransferase [K01011; EC 2.8.1.1, 2.8.1.2]
- GS400_06285: DUF2249 domain-containing protein [K04085; EC 2.8.1.-]
- GS400_07840: hypothetical protein [K04085; EC 2.8.1.-]
- GS400_10315: hypothetical protein [K04085; EC 2.8.1.-]
- mnmA (GS400_14135): tRNA 2-thiouridine(34) synthase MnmA [K00566; EC 2.8.1.13]
- GS400_05055: molybdenum cofactor biosynthesis protein MoaE [K03635; EC 2.8.1.12]
- moaA (GS400_07935): GTP 3',8-cyclase MoaA [K03639; EC 4.1.99.22]
- moaA (GS400_18150): GTP 3',8-cyclase MoaA [K03639; EC 4.1.99.22]
- moaD (GS400_05060): molybdopterin converting factor subunit 1 [K03636]
- GS400_13445: thiazole biosynthesis adenylyltransferase ThiF [K21029; EC 2.7.7.80]
- moaC (GS400_01835): cyclic pyranopterin monophosphate synthase MoaC [K03637; EC 4.6.1.17]
- GS400_15060: molybdenum cofactor biosynthesis protein [K03638; EC 2.7.7.75]
- thiI (GS400_15110): tRNA 4-thiouridine(8) synthase ThiI [K03151; EC 2.8.1.4]
- thiS (GS400_16465): sulfur carrier protein ThiS [K03154]
